Glutamate metabolism in Colwellia marinimaniae MTCD1
Subsystem of EMBL GEMs Colwellia marinimaniae MTCD1, a genome-scale metabolic model of Colwellia marinimaniae MTCD1. It holds 5 reactions and 7 genes.
The model file names no subsystems; reactions are grouped by the subsystem or pathway that their identifiers have in BiGG, VMH, KEGG or MetaCyc, so a group may be only a fragment of its pathway.

reaction | equation | compartment | EC | gene rule | PMID
GLUNpp: Glutaminase | L-Glutamine + H2O => L-Glutamate + Ammonium | periplasm | 6.3.5.5 | WP_057181004.1 | -
GLNS: Glutamine synthetase | ATP + L-Glutamate + Ammonium => ADP + L-Glutamine + H+ + Phosphate | cytosol | 6.3.1.2 | WP_057179435.1 | -
GLUN: Glutaminase | L-Glutamine + H2O => L-Glutamate + Ammonium | cytosol | 6.3.5.5 | WP_057181591.1 or WP_057181717.1 | -
GLUDxi: Glutamate dehydrogenase  NAD | L-Glutamate + H2O + NAD+ => 2-Oxoglutarate + H+ + NADH + Ammonium | cytosol | 1.4.1.4 | WP_057180862.1 | -
GLUSy: Glutamate synthase (NADPH) | 2-Oxoglutarate + L-Glutamine + H+ + NADPH => 2 L-Glutamate + NADP+ | cytosol | 1.4.1.13 | WP_057182546.1 and WP_057182548.1 | -

Genes: WP_057179435.1, WP_057180862.1, WP_057181591.1, WP_057181717.1, WP_057181004.1, WP_057182546.1, WP_057182548.1